Rack1
Organism: Rattus norvegicus (translated from human by orthology)
Evidence: text mining, prediction, high-throughput screens or automatic expansion of pathway diagrams; not curated as such by hand
Identifier: P63245
Protein name: Small ribosomal subunit protein RACK1

Text-mined or predicted regulation:
1. Phosphorylation at Tyr52 by Egf [REACH; PMID 23652203]; A0A0G2JZE6 [REACH; PMID 23652203]